Organism: Chenopodium quinoa
Source: MapMan bin assignment (PLAZA 5.0)

Component DDR (6):
- AUR62008335
- AUR62021764
- AUR62024823
- AUR62032392
- LOC110724840 (uncharacterized LOC110724840)
- LOC110728178 (uncharacterized LOC110728178)

Component DDW (2):
AUR62004810, LOC110700133

MapMan bin: Chromatin organisation > nucleosome remodeling > ISWI chromatin remodeling complexes > ISWI-CDD complex
Identifier: 12.4.2.4
Parent bin: Chromatin organisation > nucleosome remodeling > ISWI chromatin remodeling complexes
Child terms with annotated genes: Chromatin organisation > nucleosome remodeling > ISWI chromatin remodeling complexes > ISWI-CDD complex > component DDR (6); Chromatin organisation > nucleosome remodeling > ISWI chromatin remodeling complexes > ISWI-CDD complex > component DDW (2)
